Propanoyl-CoA degradation in Mycobacterium [tuberculosis] TKK-01-0051

Class: Metabolic intermediate metabolism. Proteins placed by automatic annotation (unreviewed entries).

Sub-pathway: succinyl-CoA from propanoyl-CoA
Step 3 of 3: methylmalonyl-CoA mutase (EC 5.4.99.2). Genes: K875_02494 (A0A051U3I8)
  (R)-methylmalonyl-CoA = succinyl-CoA [RHEA:22888]
